# Protein degradation > peptide tagging > Ubiquitin (UBQ)-anchor addition (ubiquitylation) > UBQ-ligase E3 activities > HECT E3 monomeric ligase

Organism: Galdieria sulphuraria
Source: MapMan bin assignment (Mercator4 X4, Ensembl Plants 39)

Genes assigned to this bin (3):
- Gasu_30800 (ubiquitin-protein ligase E3)
- Gasu_31280 (E3 ubiquitin-protein ligase TRIP12)
- Gasu_45070 (ubiquitin-protein ligase E3)

Identifier: 19.4.1.5.1
Parent bin: Protein degradation > peptide tagging > Ubiquitin (UBQ)-anchor addition (ubiquitylation) > UBQ-ligase E3 activities
